Organism: Brassica rapa
Source: PlantRegMap
Method: promoter motif matches that lie in conserved elements or pass the FunTFBS conservation filter

Targets with a functional binding site (FunTFBS) (77):
LOC103827607, LOC103827975, LOC103827994, LOC103829505, LOC103830120, LOC103831232, LOC103831614, LOC103831806, LOC103832494, LOC103833100, LOC103834023, LOC103835528, LOC103836641, LOC103837613, LOC103838169, LOC103838237, LOC103841140, LOC103841408, LOC103841489, LOC103841653, LOC103841790, LOC103842006, LOC103842645, LOC103843206, LOC103843310,
LOC103843493, LOC103843922, LOC103844193, LOC103844583, LOC103844592, LOC103848964, LOC103849086, LOC103849568, LOC103850658, LOC103851131, LOC103851293, LOC103851530, LOC103851870, LOC103852025, LOC103853494, LOC103853559, LOC103853836, LOC103854163, LOC103854904, LOC103855299, LOC103855670, LOC103856574, LOC103857982, LOC103858760, LOC103859014,
LOC103859340, LOC103859573, LOC103860109, LOC103860563, LOC103860861, LOC103861973, LOC103862170, LOC103862190, LOC103866230, LOC103866231, LOC103866561, LOC103866649, LOC103868152, LOC103868272, LOC103868722, LOC103868838, LOC103870827, LOC103871157, LOC103871908, LOC103871966, LOC103872973, LOC103873831, LOC103874209, LOC103874287, TRNAP-AGG,
TRNAP-UGG, TRNAR-ACG

Targets with a motif in a conserved element (267):
LOC103863463, LOC103848419, LOC103840734, LOC103867773, LOC103856909, LOC103854897, LOC103855228, LOC103870545, LOC103837909, LOC103866314, LOC103868546, LOC103870218, LOC103859762, LOC103864054, LOC103828394, LOC103870283, LOC103860679, LOC103852452, LOC103862536, LOC103874195, LOC103831347, LOC103831187, LOC103850442, LOC103844781, LOC103835283,
LOC103832459, LOC103844785, LOC103833684, LOC103875106, LOC103864830, LOC103837915, LOC103860247, LOC103855738, LOC103867298, LOC103834992, LOC103832924, LOC103843462, LOC103834456, LOC103845297, LOC103868300, LOC103845921, LOC103865146, LOC103857596, LOC103836983, LOC103858132, LOC103843559, LOC103847463, LOC103864004, LOC103830278, TRNAS-AGA,
LOC103834974, LOC103874009, LOC103868363, LOC103832144, LOC103869537, LOC103832449, LOC103830436, LOC103837300, LOC103859493, LOC103850205, LOC103846736, LOC103830612, LOC103832562, LOC103857597, LOC103847455, LOC103836850, LOC103858885, LOC103847101, LOC103842040, LOC103874104, LOC103867820, LOC103860043, LOC103858016, LOC103844049, LOC103852198,
LOC103852029, LOC103854980, LOC103840064, LOC103867950, LOC103834273, LOC103839483, LOC103836451, LOC103851754, LOC103851032, LOC103836423, LOC103846622, LOC103828367, LOC103865822, LOC103834808, LOC103867464, LOC103873828, LOC103830053, TRNAR-CCU, LOC103860026, LOC103871747, LOC103831827, LOC103867182, LOC103857939, LOC103861787, LOC103843416,
LOC103834908, LOC103865726, LOC103866138, LOC103866885, LOC103851516, LOC103840754, LOC103845940, LOC103850810, LOC103841056, LOC103856943, LOC103860830, LOC103867989, LOC103838157, LOC103866106, LOC103850399, LOC103858009, LOC103857952, LOC103842452, LOC103843974, LOC103855225, LOC103854283, LOC103841290, LOC103845517, LOC103843010, LOC103851574,
LOC103841010, LOC103840842, LOC103830561, LOC103860142, LOC103866989, LOC103866627, LOC103864449, LOC103855717, LOC103874087, LOC103829946, LOC103852857, LOC103852760, LOC103829846, LOC103846676, LOC103846160, LOC103851604, LOC103853556, LOC103827819, LOC103832575, LOC103850794, LOC103873260, LOC103837614, LOC103848475, LOC103846518, LOC103864361,
LOC103834616, LOC103843926, LOC103872000, LOC103858437, LOC103836015, LOC103847607, LOC103838030, LOC103829020, LOC103834629, LOC103871251, LOC103843534, LOC103873825, LOC103833650, LOC103867059, LOC103842251, LOC103835676, LOC103875264, LOC103855158, LOC103829145, LOC103855932, LOC103838101, LOC103834091, LOC103863503, LOC103842558, LOC103833002,
LOC103869710, LOC103850405, LOC103860604, LOC103869398, LOC103846522, LOC103853941, LOC103840662, LOC103867159, LOC103836326, LOC103844823, LOC103867852, LOC103858563, LOC103842459, LOC103833539, LOC103871255, LOC103868642, LOC103858351, LOC103851321, LOC103852062, LOC103872175, LOC103852483, LOC103859774, LOC103832528, LOC103832485, LOC103855985,
LOC103841882, LOC103846471, LOC103853069, LOC103855005, LOC103835844, LOC103844265, LOC103847106, LOC103847460, LOC103849623, LOC103834051, LOC103843347, LOC103866742, LOC103854501, LOC103861647, LOC103870307, LOC103839976, LOC103842838, LOC103860864, LOC103857013, LOC103846398, LOC103863457, LOC103861834, LOC103860996, LOC103840394, LOC103829190,
LOC103871727, LOC103828084, LOC103859295, LOC103836130, LOC103863411, LOC103869628, LOC103829715, LOC103869563, LOC103874354, LOC103843870, LOC103834053, LOC103843972, LOC103874239, LOC103846646, LOC103856267, LOC103832486, LOC103858720, LOC103839918, LOC103872641, LOC103832358, LOC103842377, LOC103839381, LOC103841767, LOC103868427, LOC103875000,
LOC103874676, LOC103837261, LOC103856835, LOC103836054, LOC103841175, LOC103829784, LOC103870203, LOC103866204, LOC103866137, LOC103860862, LOC103859616, LOC103852866, LOC103853220, LOC103875265, LOC103858887, LOC103856052, LOC103830437

Regulon: LOC103852074 targets
Product: probable WRKY transcription factor 27
